A KEGG organism pathway
Organism: Chitinophaga sp. MD30 (Prokaryotes > Bacteria > Bacteroidota > Chitinophaga)
Projected from a reference pathway through KEGG orthologs, so not all of it need apply to this organism.

[Reactions]
Trinitrotoluene => 4-Hydroxylamino-2,6-dinitrotoluene. Trinitrotoluene + 2 NADPH + 2 H+ <=> 4-Hydroxylamino-2,6-dinitrotoluene + 2 NADP+ + H2O (R08014, EC 1.-.-.-). Catalysed by N-ethylmaleimide reductase: CK934_21310.
Trinitrotoluene => 4-Hydroxylamino-2,6-dinitrotoluene. Trinitrotoluene + 2 NADH + 2 H+ <=> 4-Hydroxylamino-2,6-dinitrotoluene + 2 NAD+ + H2O (R08017, EC 1.-.-.-). Catalysed by N-ethylmaleimide reductase: CK934_21310.
Trinitrotoluene => 2-Hydroxylamino-4,6-dinitrotoluene. Trinitrotoluene + 2 NADH + 2 H+ <=> 2-Hydroxylamino-4,6-dinitrotoluene + 2 NAD+ + H2O (R08042, EC 1.-.-.-). Catalysed by N-ethylmaleimide reductase: CK934_21310.

This pathway is Nitrotoluene degradation - Chitinophaga sp. MD30.
KEGG pathway chim00633
Class: Metabolism > Xenobiotics biodegradation and metabolism
